Fatty acid biosynthesis - Pseudomonas oryziphila
KEGG pathway pory00061
Organism: Pseudomonas oryziphila (Prokaryotes > Bacteria > other Gammaproteobacteria > Pseudomonas)
The steps and any description are KEGG's general ones. This genome's genes are matched to them by orthology.
Class: Metabolism > Lipid metabolism

## Fatty acid biosynthesis, elongation (module M00083, complete in this genome)
Step 1: Acetyl-[acyl-carrier protein] + Malonyl-[acyl-carrier protein] => Acetoacetyl-[acp]. Acetyl-[acyl-carrier protein] + Malonyl-[acyl-carrier protein] <=> Acetoacetyl-[acp] + CO2 + Acyl-carrier protein (R04355, EC 2.3.1.179, 2.3.1.41). Catalysed by 3-oxoacyl-[acyl-carrier-protein] synthase I: EJA05_19325, EJA05_26450; 3-oxoacyl-[acyl-carrier-protein] synthase II: EJA05_26465, fabF (EJA05_08145).
Step 2: Acetoacetyl-[acp] <=> (3R)-3-Hydroxybutanoyl-[acyl-carrier protein]. (3R)-3-Hydroxybutanoyl-[acyl-carrier protein] + NADP+ <=> Acetoacetyl-[acp] + NADPH + H+ (R04533, EC 1.1.1.100). Catalysed by 3-oxoacyl-[acyl-carrier protein] reductase: EJA05_24845, fabG (EJA05_26460), EJA05_07835, fabG (EJA05_08135), EJA05_13080, EJA05_13365.
Step 3: (3R)-3-Hydroxybutanoyl-[acyl-carrier protein] <=> But-2-enoyl-[acyl-carrier protein]. (3R)-3-Hydroxybutanoyl-[acyl-carrier protein] <=> But-2-enoyl-[acyl-carrier protein] + H2O (R04428, EC 4.2.1.59). Catalysed by 3-hydroxyacyl-[acyl-carrier protein] dehydratase / trans-2-decenoyl-[acyl-carrier protein] isomerase: fabA (EJA05_19320); 3-hydroxyacyl-[acyl-carrier-protein] dehydratase: fabZ (EJA05_21990).
Step 4: But-2-enoyl-[acyl-carrier protein] <=> Butyryl-[acp]. Butyryl-[acp] + NAD+ <=> But-2-enoyl-[acyl-carrier protein] + NADH + H+ (R04429, EC 1.3.1.9). Catalysed by enoyl-[acyl-carrier protein] reductase / trans-2-enoyl-CoA reductase (NAD+): EJA05_04500.
Step 5: Butyryl-[acp] + Malonyl-[acyl-carrier protein] => 3-Oxohexanoyl-[acp]. Butyryl-[acp] + Malonyl-[acyl-carrier protein] <=> 3-Oxohexanoyl-[acp] + CO2 + Acyl-carrier protein (R04952, EC 2.3.1.179, 2.3.1.41). Catalysed by 3-oxoacyl-[acyl-carrier-protein] synthase I: EJA05_19325, EJA05_26450; 3-oxoacyl-[acyl-carrier-protein] synthase II: EJA05_26465, fabF.
Step 6: 3-Oxohexanoyl-[acp] <=> (3R)-3-Hydroxyhexanoyl-[acyl-carrier protein]. (3R)-3-Hydroxyhexanoyl-[acyl-carrier protein] + NADP+ <=> 3-Oxohexanoyl-[acp] + NADPH + H+ (R04953, EC 1.1.1.100). Catalysed by 3-oxoacyl-[acyl-carrier protein] reductase: EJA05_24845, fabG, EJA05_07835, EJA05_13080, EJA05_13365.
Step 7: (3R)-3-Hydroxyhexanoyl-[acyl-carrier protein] <=> trans-Hex-2-enoyl-[acp]. (3R)-3-Hydroxyhexanoyl-[acyl-carrier protein] <=> trans-Hex-2-enoyl-[acp] + H2O (R04954, EC 4.2.1.59). Catalysed by 3-hydroxyacyl-[acyl-carrier protein] dehydratase / trans-2-decenoyl-[acyl-carrier protein] isomerase: fabA; 3-hydroxyacyl-[acyl-carrier-protein] dehydratase: fabZ.
Step 8: trans-Hex-2-enoyl-[acp] <=> Hexanoyl-[acp]. Hexanoyl-[acp] + NAD+ <=> trans-Hex-2-enoyl-[acp] + NADH + H+ (R04955, EC 1.3.1.9). Catalysed by enoyl-[acyl-carrier protein] reductase / trans-2-enoyl-CoA reductase (NAD+): EJA05_04500.
Step 9: Hexanoyl-[acp] + Malonyl-[acyl-carrier protein] => 3-Oxooctanoyl-[acp]. Hexanoyl-[acp] + Malonyl-[acyl-carrier protein] <=> 3-Oxooctanoyl-[acp] + CO2 + Acyl-carrier protein (R04957, EC 2.3.1.179, 2.3.1.41). Catalysed by 3-oxoacyl-[acyl-carrier-protein] synthase I: EJA05_19325, EJA05_26450; 3-oxoacyl-[acyl-carrier-protein] synthase II: EJA05_26465, fabF.
Step 10: 3-Oxooctanoyl-[acp] <=> (3R)-3-Hydroxyoctanoyl-[acyl-carrier protein]. (3R)-3-Hydroxyoctanoyl-[acyl-carrier protein] + NADP+ <=> 3-Oxooctanoyl-[acp] + NADPH + H+ (R04536, EC 1.1.1.100). Catalysed by 3-oxoacyl-[acyl-carrier protein] reductase: EJA05_24845, fabG, EJA05_07835, EJA05_13080, EJA05_13365.
Step 11: (3R)-3-Hydroxyoctanoyl-[acyl-carrier protein] <=> trans-Oct-2-enoyl-[acp]. (3R)-3-Hydroxyoctanoyl-[acyl-carrier protein] <=> trans-Oct-2-enoyl-[acp] + H2O (R04537, EC 4.2.1.59). Catalysed by 3-hydroxyacyl-[acyl-carrier protein] dehydratase / trans-2-decenoyl-[acyl-carrier protein] isomerase: fabA; 3-hydroxyacyl-[acyl-carrier-protein] dehydratase: fabZ.
Step 12: trans-Oct-2-enoyl-[acp] <=> Octanoyl-[acp]. Octanoyl-[acp] + NAD+ <=> trans-Oct-2-enoyl-[acp] + NADH + H+ (R04958, EC 1.3.1.9). Catalysed by enoyl-[acyl-carrier protein] reductase / trans-2-enoyl-CoA reductase (NAD+): EJA05_04500.
Step 13: Octanoyl-[acp] + Malonyl-[acyl-carrier protein] => 3-Oxodecanoyl-[acp]. Octanoyl-[acp] + Malonyl-[acyl-carrier protein] <=> 3-Oxodecanoyl-[acp] + CO2 + Acyl-carrier protein (R04960, EC 2.3.1.179, 2.3.1.41). Catalysed by 3-oxoacyl-[acyl-carrier-protein] synthase I: EJA05_19325, EJA05_26450; 3-oxoacyl-[acyl-carrier-protein] synthase II: EJA05_26465, fabF.
Step 14: 3-Oxodecanoyl-[acp] <=> (3R)-3-Hydroxydecanoyl-[acyl-carrier protein]. (3R)-3-Hydroxydecanoyl-[acyl-carrier protein] + NADP+ <=> 3-Oxodecanoyl-[acp] + NADPH (R04534, EC 1.1.1.100). Catalysed by 3-oxoacyl-[acyl-carrier protein] reductase: EJA05_24845, fabG, EJA05_07835, EJA05_13080, EJA05_13365.
Step 15: (3R)-3-Hydroxydecanoyl-[acyl-carrier protein] <=> trans-Dec-2-enoyl-[acp]. (3R)-3-Hydroxydecanoyl-[acyl-carrier protein] <=> trans-Dec-2-enoyl-[acp] + H2O (R04535, EC 4.2.1.59). Catalysed by 3-hydroxyacyl-[acyl-carrier protein] dehydratase / trans-2-decenoyl-[acyl-carrier protein] isomerase: fabA; 3-hydroxyacyl-[acyl-carrier-protein] dehydratase: fabZ.
Step 16: trans-Dec-2-enoyl-[acp] <=> Decanoyl-[acp]. Decanoyl-[acp] + NAD+ <=> trans-Dec-2-enoyl-[acp] + NADH + H+ (R04961, EC 1.3.1.9). Catalysed by enoyl-[acyl-carrier protein] reductase / trans-2-enoyl-CoA reductase (NAD+): EJA05_04500.
Step 17: Decanoyl-[acp] + Malonyl-[acyl-carrier protein] => 3-Oxododecanoyl-[acp]. Decanoyl-[acp] + Malonyl-[acyl-carrier protein] <=> 3-Oxododecanoyl-[acp] + CO2 + Acyl-carrier protein (R04963, EC 2.3.1.179, 2.3.1.41). Catalysed by 3-oxoacyl-[acyl-carrier-protein] synthase I: EJA05_19325, EJA05_26450; 3-oxoacyl-[acyl-carrier-protein] synthase II: EJA05_26465, fabF.
Step 18: 3-Oxododecanoyl-[acp] <=> (3R)-3-Hydroxydodecanoyl-[acyl-carrier protein]. (3R)-3-Hydroxydodecanoyl-[acyl-carrier protein] + NADP+ <=> 3-Oxododecanoyl-[acp] + NADPH + H+ (R04964, EC 1.1.1.100). Catalysed by 3-oxoacyl-[acyl-carrier protein] reductase: EJA05_24845, fabG, EJA05_07835, EJA05_13080, EJA05_13365.
Step 19: (3R)-3-Hydroxydodecanoyl-[acyl-carrier protein] <=> trans-Dodec-2-enoyl-[acp]. (3R)-3-Hydroxydodecanoyl-[acyl-carrier protein] <=> trans-Dodec-2-enoyl-[acp] + H2O (R04965, EC 4.2.1.59). Catalysed by 3-hydroxyacyl-[acyl-carrier protein] dehydratase / trans-2-decenoyl-[acyl-carrier protein] isomerase: fabA; 3-hydroxyacyl-[acyl-carrier-protein] dehydratase: fabZ.
Step 20: trans-Dodec-2-enoyl-[acp] <=> Dodecanoyl-[acyl-carrier protein]. Dodecanoyl-[acyl-carrier protein] + NAD+ <=> trans-Dodec-2-enoyl-[acp] + NADH + H+ (R04724, EC 1.3.1.9). Catalysed by enoyl-[acyl-carrier protein] reductase / trans-2-enoyl-CoA reductase (NAD+): EJA05_04500.
Step 21: Dodecanoyl-[acyl-carrier protein] + Malonyl-[acyl-carrier protein] => 3-Oxotetradecanoyl-[acp]. Dodecanoyl-[acyl-carrier protein] + Malonyl-[acyl-carrier protein] <=> 3-Oxotetradecanoyl-[acp] + CO2 + Acyl-carrier protein (R04726, EC 2.3.1.179, 2.3.1.41). Catalysed by 3-oxoacyl-[acyl-carrier-protein] synthase I: EJA05_19325, EJA05_26450; 3-oxoacyl-[acyl-carrier-protein] synthase II: EJA05_26465, fabF.
Step 22: 3-Oxotetradecanoyl-[acp] <=> (3R)-3-Hydroxytetradecanoyl-[acyl-carrier protein]. (3R)-3-Hydroxytetradecanoyl-[acyl-carrier protein] + NADP+ <=> 3-Oxotetradecanoyl-[acp] + NADPH + H+ (R04566, EC 1.1.1.100). Catalysed by 3-oxoacyl-[acyl-carrier protein] reductase: EJA05_24845, fabG, EJA05_07835, EJA05_13080, EJA05_13365.
Step 23: (3R)-3-Hydroxytetradecanoyl-[acyl-carrier protein] <=> trans-Tetradec-2-enoyl-[acp]. (3R)-3-Hydroxytetradecanoyl-[acyl-carrier protein] <=> trans-Tetradec-2-enoyl-[acp] + H2O (R04568, EC 4.2.1.59). Catalysed by 3-hydroxyacyl-[acyl-carrier protein] dehydratase / trans-2-decenoyl-[acyl-carrier protein] isomerase: fabA; 3-hydroxyacyl-[acyl-carrier-protein] dehydratase: fabZ.
Step 24: trans-Tetradec-2-enoyl-[acp] <=> Tetradecanoyl-[acp]. Tetradecanoyl-[acp] + NAD+ <=> trans-Tetradec-2-enoyl-[acp] + NADH + H+ (R04966, EC 1.3.1.9). Catalysed by enoyl-[acyl-carrier protein] reductase / trans-2-enoyl-CoA reductase (NAD+): EJA05_04500.
Step 25: Tetradecanoyl-[acp] + Malonyl-[acyl-carrier protein] => 3-Oxohexadecanoyl-[acp]. Tetradecanoyl-[acp] + Malonyl-[acyl-carrier protein] <=> 3-Oxohexadecanoyl-[acp] + CO2 + Acyl-carrier protein (R04968, EC 2.3.1.179, 2.3.1.41). Catalysed by 3-oxoacyl-[acyl-carrier-protein] synthase I: EJA05_19325, EJA05_26450; 3-oxoacyl-[acyl-carrier-protein] synthase II: EJA05_26465, fabF.
Step 26: 3-Oxohexadecanoyl-[acp] <=> (3R)-3-Hydroxypalmitoyl-[acyl-carrier protein]. (3R)-3-Hydroxypalmitoyl-[acyl-carrier protein] + NADP+ <=> 3-Oxohexadecanoyl-[acp] + NADPH + H+ (R04543, EC 1.1.1.100). Catalysed by 3-oxoacyl-[acyl-carrier protein] reductase: EJA05_24845, fabG, EJA05_07835, EJA05_13080, EJA05_13365.
Step 27: (3R)-3-Hydroxypalmitoyl-[acyl-carrier protein] <=> trans-Hexadec-2-enoyl-[acp]. (3R)-3-Hydroxypalmitoyl-[acyl-carrier protein] <=> trans-Hexadec-2-enoyl-[acp] + H2O (R04544, EC 4.2.1.59). Catalysed by 3-hydroxyacyl-[acyl-carrier protein] dehydratase / trans-2-decenoyl-[acyl-carrier protein] isomerase: fabA; 3-hydroxyacyl-[acyl-carrier-protein] dehydratase: fabZ.
Step 28: trans-Hexadec-2-enoyl-[acp] <=> Hexadecanoyl-[acp]. Hexadecanoyl-[acp] + NAD+ <=> trans-Hexadec-2-enoyl-[acp] + NADH + H+ (R04969, EC 1.3.1.9). Catalysed by enoyl-[acyl-carrier protein] reductase / trans-2-enoyl-CoA reductase (NAD+): EJA05_04500.

## Fatty acid biosynthesis, initiation (module M00082, complete in this genome)
Step 1: Acetyl-CoA <=> Malonyl-CoA. ATP + Acetyl-CoA + HCO3- <=> ADP + Orthophosphate + Malonyl-CoA (R00742, EC 6.4.1.2). Catalysed by acetyl-CoA carboxylase, biotin carboxylase subunit: accC (EJA05_25030); acetyl-CoA carboxylase carboxyl transferase subunit alpha: EJA05_21965; acetyl-CoA carboxylase carboxyl transferase subunit beta: EJA05_08350; acetyl-CoA carboxylase biotin carboxyl carrier protein: EJA05_25025.
Step 2: Malonyl-CoA => Malonyl-[acyl-carrier protein]. Malonyl-CoA + Acyl-carrier protein <=> CoA + Malonyl-[acyl-carrier protein] (R01626, EC 2.3.1.39). Catalysed by [acyl-carrier-protein] S-malonyltransferase: fabD (EJA05_08130).
Step 3: From the substrate of step 1: Acetyl-CoA => Acetyl-[acyl-carrier protein]. Reaction R01624. No gene is listed for this step.
Step 4: Acetyl-[acyl-carrier protein] + Malonyl-[acyl-carrier protein] => Acetoacetyl-[acp]. Reaction R04355 (EJA05_19325, EJA05_26450, EJA05_26465, fabF), as in step 1 of module M00083.
  Alternative to steps 3-4: Acetyl-CoA + Malonyl-[acyl-carrier protein] => Acetoacetyl-[acp]. Acetyl-CoA + Malonyl-[acyl-carrier protein] <=> Acetoacetyl-[acp] + CoA + CO2 (R10707, EC 2.3.1.180). Catalysed by 3-oxoacyl-[acyl-carrier-protein] synthase III: EJA05_20120, EJA05_13420.

## Further reactions
  Hexadecanoic acid => Palmitoyl-CoA. ATP + Hexadecanoic acid + CoA <=> AMP + Palmitoyl-CoA + Diphosphate (R01280, EC 6.2.1.3). Catalysed by long-chain-fatty-acid---CoA ligase: EJA05_20755, EJA05_20760.
  Acyl-[acyl-carrier protein] + Malonyl-[acyl-carrier protein] => 3-Oxoacyl-[acyl-carrier protein]. Acyl-[acyl-carrier protein] + Malonyl-[acyl-carrier protein] <=> 3-Oxoacyl-[acyl-carrier protein] + CO2 + Acyl-carrier protein (R02768, EC 2.3.1.179, 2.3.1.41). Catalysed by 3-oxoacyl-[acyl-carrier-protein] synthase I: EJA05_19325, EJA05_26450; 3-oxoacyl-[acyl-carrier-protein] synthase II: EJA05_26465, fabF.
  3-Oxoacyl-[acyl-carrier protein] <=> (3R)-3-Hydroxyacyl-[acyl-carrier protein]. (3R)-3-Hydroxyacyl-[acyl-carrier protein] + NADP+ <=> 3-Oxoacyl-[acyl-carrier protein] + NADPH + H+ (R02767, EC 1.1.1.100). Catalysed by 3-oxoacyl-[acyl-carrier protein] reductase: EJA05_24845, fabG, EJA05_07835, EJA05_13080, EJA05_13365.
  (3R)-3-Hydroxyacyl-[acyl-carrier protein] <=> trans-2,3-Dehydroacyl-[acyl-carrier protein]. (3R)-3-Hydroxyacyl-[acyl-carrier protein] <=> trans-2,3-Dehydroacyl-[acyl-carrier protein] + H2O (R10208, EC 4.2.1.59). Catalysed by 3-hydroxyacyl-[acyl-carrier protein] dehydratase / trans-2-decenoyl-[acyl-carrier protein] isomerase: fabA; 3-hydroxyacyl-[acyl-carrier-protein] dehydratase: fabZ.
  trans-2,3-Dehydroacyl-[acyl-carrier protein] <=> Acyl-[acyl-carrier protein]. Acyl-[acyl-carrier protein] + NAD+ <=> trans-2,3-Dehydroacyl-[acyl-carrier protein] + NADH + H+ (R01403, EC 1.3.1.9). Catalysed by enoyl-[acyl-carrier protein] reductase / trans-2-enoyl-CoA reductase (NAD+): EJA05_04500.
  Hexadecanoyl-[acp] + Malonyl-[acyl-carrier protein] => 3-Oxostearoyl-[acp]. Hexadecanoyl-[acp] + Malonyl-[acyl-carrier protein] <=> 3-Oxostearoyl-[acp] + Acyl-carrier protein + CO2 (R07762, EC 2.3.1.179, 2.3.1.41). Catalysed by 3-oxoacyl-[acyl-carrier-protein] synthase I: EJA05_19325, EJA05_26450; 3-oxoacyl-[acyl-carrier-protein] synthase II: EJA05_26465, fabF.
  3-Oxostearoyl-[acp] <=> (3R)-3-Hydroxyoctadecanoyl-[acyl-carrier protein]. 3-Oxostearoyl-[acp] + NADPH + H+ <=> (3R)-3-Hydroxyoctadecanoyl-[acyl-carrier protein] + NADP+ (R07763, EC 1.1.1.100). Catalysed by 3-oxoacyl-[acyl-carrier protein] reductase: EJA05_24845, fabG, EJA05_07835, EJA05_13080, EJA05_13365.
  (3R)-3-Hydroxyoctadecanoyl-[acyl-carrier protein] <=> (2E)-Octadecenoyl-[acp]. (3R)-3-Hydroxyoctadecanoyl-[acyl-carrier protein] <=> (2E)-Octadecenoyl-[acp] + H2O (R07764, EC 2.3.1.-, 4.2.1.-). Catalysed by 3-hydroxyacyl-[acyl-carrier-protein] dehydratase: fabZ.
  trans-Dec-2-enoyl-[acp] <=> cis-Dec-3-enoyl-[acp] (R07639, EC 5.3.3.14). Catalysed by 3-hydroxyacyl-[acyl-carrier protein] dehydratase / trans-2-decenoyl-[acyl-carrier protein] isomerase: fabA.
  Long-chain fatty acid => Long-chain acyl-CoA. ATP + Long-chain fatty acid + CoA <=> AMP + Diphosphate + Long-chain acyl-CoA (R00390, EC 6.2.1.3). Catalysed by long-chain-fatty-acid---CoA ligase: EJA05_20755, EJA05_20760.

## Compounds on the reference map, across all species
Acetyl-CoA; Malonyl-CoA; Palmitoyl-CoA; Acyl-[acyl-carrier protein]; Acyl-carrier protein; Hexadecanoic acid; Malonate; Long-chain fatty acid; 3-Oxoacyl-[acyl-carrier protein]; trans-2,3-Dehydroacyl-[acyl-carrier protein]; (9Z)-Octadecenoic acid; Oleoyl-[acyl-carrier protein]; Malonyl-[acyl-carrier protein]; (3R)-3-Hydroxyacyl-[acyl-carrier protein]; Octadecanoic acid; Decanoic acid; Dodecanoic acid; Long-chain acyl-CoA; Acetyl-[acyl-carrier protein]; Octadecanoyl-[acyl-carrier protein]; cis-Dec-3-enoyl-[acp]; But-2-enoyl-[acyl-carrier protein]; (3R)-3-Hydroxybutanoyl-[acyl-carrier protein]; (3R)-3-Hydroxydecanoyl-[acyl-carrier protein]; (3R)-3-Hydroxyoctanoyl-[acyl-carrier protein]; (3R)-3-Hydroxypalmitoyl-[acyl-carrier protein]; (3R)-3-Hydroxytetradecanoyl-[acyl-carrier protein]; Dodecanoyl-[acyl-carrier protein]; Acetoacetyl-[acp]; Butyryl-[acp]; 3-Oxohexanoyl-[acp]; (3R)-3-Hydroxyhexanoyl-[acyl-carrier protein]; trans-Hex-2-enoyl-[acp]; Hexanoyl-[acp]; 3-Oxooctanoyl-[acp]; trans-Oct-2-enoyl-[acp]; Octanoyl-[acp]; 3-Oxodecanoyl-[acp]; trans-Dec-2-enoyl-[acp]; Decanoyl-[acp]; 3-Oxododecanoyl-[acp]; (3R)-3-Hydroxydodecanoyl-[acyl-carrier protein]; trans-Dodec-2-enoyl-[acp]; 3-Oxotetradecanoyl-[acp]; trans-Tetradec-2-enoyl-[acp]; Tetradecanoyl-[acp]; 3-Oxohexadecanoyl-[acp]; trans-Hexadec-2-enoyl-[acp]; Hexadecanoyl-[acp]; Octanoic acid; Tetradecanoic acid; (9Z)-Hexadecenoic acid; 3-Oxostearoyl-[acp]; (3R)-3-Hydroxyoctadecanoyl-[acyl-carrier protein]; (2E)-Octadecenoyl-[acp]; Hexadecenoyl-[acyl-carrier protein]; Long-chain acyl-[acyl-carrier protein]; n-7 Unsaturated acyl-[acyl-carrier protein]

## Modules complete in this genome
  beta-Oxidation, acyl-CoA synthesis (M00086)
  Fatty acid biosynthesis, initiation (M00082)
  Fatty acid biosynthesis, elongation (M00083)

## Related pathways
  Citrate cycle (TCA cycle); Fatty acid degradation; beta-Alanine metabolism; Glycerolipid metabolism; Glycerophospholipid metabolism; Pyruvate metabolism; Lipoic acid metabolism
